Phosphatidylethanolamine biosynthesis in Candidatus Odyssella acanthamoebae

Class: Phospholipid metabolism. Proteins placed by automatic annotation (unreviewed entries).

Sub-pathway: phosphatidylethanolamine from CDP-diacylglycerol
Step 2 of 2: phosphatidylserine decarboxylase (EC 4.1.1.65). Genes: psd (ID47_03670, A0A077AVG9)
  a 1,2-diacyl-sn-glycero-3-phospho-L-serine + H(+) = a 1,2-diacyl-sn-glycero-3-phosphoethanolamine + CO2 [RHEA:20828]
